Protein neddylation in Aspergillus calidoustus

Class: Protein modification. Proteins placed by automatic annotation (unreviewed entries).

Other members. Genes: ASPCAL12586 (A0A0U5GCF0), ASPCAL12551 (A0A0U5GDT8), ASPCAL12552 (A0A0U5GFE1)
